Organism: Triticum turgidum
Source: MapMan bin assignment (PLAZA 5.0)

Genes assigned to this bin (4):
TRITD1Av1G182620 TRITD1Av1G206600 TRITD1Bv1G170290 TRITD1Bv1G202310

MapMan bin: Protein modification > phosphorylation > CMGC protein kinase superfamily > protein kinase (STN)
Identifier: 18.4.3.8
Parent bin: Protein modification > phosphorylation > CMGC protein kinase superfamily
